Histidine metabolism in Catalinimonas alkaloidigena DSM 25186
Subsystem of EMBL GEMs Catalinimonas alkaloidigena DSM 25186, a genome-scale metabolic model of Catalinimonas alkaloidigena DSM 25186. It holds 10 reactions and 12 genes.
The model file names no subsystems; reactions are grouped by the subsystem or pathway that their identifiers have in BiGG, VMH, KEGG or MetaCyc, so a group may be only a fragment of its pathway.

1. Phosphoribosylpyrophosphate synthetase, EC 2.7.6.1
   ATP + Alpha-D-Ribose 5-phosphate <-> AMP + H+ + 5-Phospho-alpha-D-ribose 1-diphosphate  (cytosol)
   Genes: WP_089680065.1 or WP_089685819.1

2. ATP phosphoribosyltransferase, EC 2.4.2.17
   ATP + 5-Phospho-alpha-D-ribose 1-diphosphate -> Diphosphate + 1-(5-Phosphoribosyl)-ATP  (cytosol)
   Genes: WP_089681736.1

3. Phosphoribosyl-ATP pyrophosphatase, EC 3.6.1.31
   H2O + 1-(5-Phosphoribosyl)-ATP -> H+ + Diphosphate + 1-(5-Phosphoribosyl)-AMP  (cytosol)
   Genes: WP_089680448.1

4. Phosphoribosyl-AMP cyclohydrolase, EC 3.5.4.19
   H2O + 1-(5-Phosphoribosyl)-AMP -> 1-(5-Phosphoribosyl)-5-[(5-phosphoribosylamino)methylideneamino]imidazole-4-carboxamide  (cytosol)
   Genes: WP_089680448.1

5. 1-(5-phosphoribosyl)-5-[(5-phosphoribosylamino)methylideneamino)imidazole-4-carboxamide isomerase, EC 5.3.1.16
   1-(5-Phosphoribosyl)-5-[(5-phosphoribosylamino)methylideneamino]imidazole-4-carboxamide <-> 5-[(5-phospho-1-deoxyribulos-1-ylamino)methylideneamino]-1-(5-phosphoribosyl)imidazole-4-carboxamide  (cytosol)
   Genes: WP_089683119.1

6. Imidazole-glycerol-3-phosphate synthase, EC 4.1.3.-
   L-Glutamine + 5-[(5-phospho-1-deoxyribulos-1-ylamino)methylideneamino]-1-(5-phosphoribosyl)imidazole-4-carboxamide -> 5-Amino-1-(5-Phospho-D-ribosyl)imidazole-4-carboxamide + D-erythro-1-(Imidazol-4-yl)glycerol 3-phosphate + L-Glutamate + H+  (cytosol)
   Genes: WP_089680446.1

7. Imidazoleglycerol-phosphate dehydratase, EC 4.2.1.19
   D-erythro-1-(Imidazol-4-yl)glycerol 3-phosphate -> H2O + 3-(Imidazol-4-yl)-2-oxopropyl phosphate  (cytosol)
   Genes: WP_089681740.1

8. Histidinol-phosphate transaminase, EC 2.6.1.9
   L-Glutamate + 3-(Imidazol-4-yl)-2-oxopropyl phosphate -> 2-Oxoglutarate + L-Histidinol phosphate  (cytosol)
   Genes: WP_089681739.1 or WP_089682705.1 or WP_089686472.1

9. Histidinol-phosphatase, EC 3.1.3.15
   H2O + L-Histidinol phosphate -> L-Histidinol + Phosphate  (cytosol)
   Genes: WP_089681558.1 or WP_089681740.1

10. Histidinol dehydrogenase, EC 1.1.1.23
   H2O + L-Histidinol + 2 NAD+ -> 3 H+ + L-Histidine + 2 NADH  (cytosol)
   Genes: WP_089681737.1